# Predicted complex ADGRL2-B4GAT1-FAR2-GABRE
Organism: Homo sapiens
Complex Portal accession: CPX-13115

Components:
1. B4GAT1 (Beta-1,4-glucuronyltransferase 1, UniProt O43505)
2. ADGRL2 (Adhesion G protein-coupled receptor L2, UniProt O95490)
3. GABRE (Gamma-aminobutyric acid receptor subunit epsilon, UniProt P78334)
4. FAR2 (Fatty acyl-CoA reductase 2, UniProt Q96K12)

hu.MAP: huMAP3_06275.1
Evidence: machine learning method evidence used in automatic assertion (ECO:0008004)